MapMan bin: Protein modification > phosphorylation > protein aspartate phosphatase superfamily > FCP phosphatase families > subcluster H/CPL1-2 phosphatase
Species: Triticum dicoccoides
Database: MapMan bin assignment (PLAZA 5.0)
Identifier: 18.4.26.1.5
Parent bin: Protein modification > phosphorylation > protein aspartate phosphatase superfamily > FCP phosphatase families

Genes assigned to this bin (6):
LOC119269642, LOC119277657, LOC119355782, LOC119364922, TRIDC6AG036300, TRIDC6BG043160
